Receptor: ntm
Organism: Xenopus tropicalis

Ligands in cell-cell communication lists:
- ntm: listed by ConnectomeDB2025; inferred from the human pair; PMID 30956130, 9801370